Organism: Pelodiscus sinensis. Proteins placed by automatic annotation (unreviewed entries).

Sub-pathway: AMP from adenine
Step 1 of 1: adenine phosphoribosyltransferase (EC 2.4.2.7). Genes: ENSPSIG00000003164.1 (K7F5I9)
  AMP + diphosphate = 5-phospho-alpha-D-ribose 1-diphosphate + adenine [RHEA:16609]

Sub-pathway: AMP from adenosine
Step 1 of 1: adenosine kinase (EC 2.7.1.20). Genes: ENSPSIG00000017039.1 (K7GFX2)
  adenosine + ATP = AMP + ADP + H(+) [RHEA:20824]

Pathway: AMP biosynthesis via salvage pathway (purine metabolism) in Pelodiscus sinensis.
